Glycolysis in Hydrogenophaga aromaticivorans

Class: Carbohydrate degradation. Proteins placed by automatic annotation (unreviewed entries).

Sub-pathway: D-glyceraldehyde 3-phosphate and glycerone phosphate from D-glucose
Step 2 of 4: glucose-6-phosphate isomerase (EC 5.3.1.9). Genes: pgi (F3K02_25685, A0A7Y8H2D1)
  alpha-D-glucose 6-phosphate = beta-D-fructose 6-phosphate [RHEA:11816]
Step 3 of 4: diphosphate--fructose-6-phosphate 1-phosphotransferase (EC 2.7.1.90). Genes: pfp (F3K02_03940, A0A7Y8GT72)
  beta-D-fructose 6-phosphate + diphosphate = beta-D-fructose 1,6-bisphosphate + phosphate + H(+) [RHEA:13613]
Step 4 of 4: fructose-bisphosphate aldolase (EC 4.1.2.13). Genes: F3K02_10400 (A0A7Y8GVI8), F3K02_21085 (A0A7Y8H006)
  beta-D-fructose 1,6-bisphosphate = D-glyceraldehyde 3-phosphate + dihydroxyacetone phosphate [RHEA:14729]

Sub-pathway: D-glyceraldehyde 3-phosphate from glycerone phosphate
Step 1 of 1: triose-phosphate isomerase (EC 5.3.1.1). Genes: tpiA (F3K02_11755, A0A7Y8GW25)
  D-glyceraldehyde 3-phosphate = dihydroxyacetone phosphate [RHEA:18585]

Sub-pathway: pyruvate from D-glyceraldehyde 3-phosphate
Step 2 of 5: phosphoglycerate kinase (EC 2.7.2.3). Genes: pgk (F3K02_03540, A0A7Y8GUE0), pgk (F3K02_10395, A0A7Y8GWU7)
  (2R)-3-phosphoglycerate + ATP = (2R)-3-phospho-glyceroyl phosphate + ADP [RHEA:14801]
Step 3 of 5: phosphoglycerate mutase (2,3-diphosphoglycerate-dependent) (EC 5.4.2.11); phosphoglycerate mutase (2,3-diphosphoglycerate-independent) (EC 5.4.2.12). Genes: gpmA (F3K02_24250, A0A7Y8H1A2)
  (2R)-2-phosphoglycerate = (2R)-3-phosphoglycerate [RHEA:15901]
Step 4 of 5: phosphopyruvate hydratase (EC 4.2.1.11). Genes: eno (F3K02_22315, A0A7Y8H0J8)
  (2R)-2-phosphoglycerate = phosphoenolpyruvate + H2O [RHEA:10164]
Step 5 of 5: pyruvate kinase (EC 2.7.1.40). Genes: pyk (F3K02_21080, A0A7Y8GZH7)
  pyruvate + ATP = phosphoenolpyruvate + ADP + H(+) [RHEA:18157]

Not placed at a step:
Other members. Genes: F3K02_16765 (A0A7Y8KZ22)
